MapMan bin: Chromatin organisation > nucleosome remodeling > ISWI chromatin remodeling complexes > ISWI-CRA complex
Species: Anthoceros agrestis
Database: MapMan bin assignment (PLAZA 5.0)
Identifier: 12.4.2.3
Parent bin: Chromatin organisation > nucleosome remodeling > ISWI chromatin remodeling complexes
Child terms with annotated genes: Chromatin organisation > nucleosome remodeling > ISWI chromatin remodeling complexes > ISWI-CRA complex > component RINGLET/RLT (1); Chromatin organisation > nucleosome remodeling > ISWI chromatin remodeling complexes > ISWI-CRA complex > component ARID5 (1); Chromatin organisation > nucleosome remodeling > ISWI chromatin remodeling complexes > ISWI-CRA complex > component FHA (1)

Chromatin organisation > nucleosome remodeling > ISWI chromatin remodeling complexes > ISWI-CRA complex > component RINGLET/RLT (1):
AagrBONN_evm.TU.Sc2ySwM_117.274

Chromatin organisation > nucleosome remodeling > ISWI chromatin remodeling complexes > ISWI-CRA complex > component ARID5 (1):
- AagrBONN_evm.TU.Sc2ySwM_344.4361

Chromatin organisation > nucleosome remodeling > ISWI chromatin remodeling complexes > ISWI-CRA complex > component FHA (1):
AagrBONN_evm.TU.Sc2ySwM_362.2525
